Nitrate reduction (assimilation) in Bordetella genomosp. 9

Class: Nitrogen metabolism. Proteins placed by automatic annotation (unreviewed entries).

Other members. Genes: CAL13_16045 (A0A1W6Z601), CAL26_06295 (A0A261RDI4)
